Organism: Digitaria exilis
Source: MapMan bin assignment (PLAZA 5.0)

Genes assigned to this bin (7):
Dexi5A01G0002360, Dexi5B01G0002420, Dexi9A01G0003620, Dexi9A01G0038260, Dexi9B01G0003360, Dexi9B01G0037210, DexiUA01G0000370

MapMan bin: Cytoskeleton organisation > microfilament network > actin polymerisation > SCAR/WAVE ARP2/3-activating complex > component SCAR
Identifier: 20.2.2.2.4
Parent bin: Cytoskeleton organisation > microfilament network > actin polymerisation > SCAR/WAVE ARP2/3-activating complex
